EMBL GEMs Leptospira borgpetersenii serovar Hardjo bovis str L550: Central Metabolism
Organism: Leptospira borgpetersenii serovar Hardjo bovis str L550
3 reactions and 5 genes.
The model file names no subsystems; reactions are grouped by the subsystem or pathway that their identifiers have in BiGG, VMH, KEGG or MetaCyc, so a group may be only a fragment of its pathway.

1. Fumarate reductase / succinate dehydrogenase (irreversible) (periplasmic, membrane potential dissipating) (FRD2rpp)
   Menaquinone 8 [cytosol] + Succinate [cytosol] + 2 H+ [periplasm] -> Fumarate [cytosol] + 2 H+ [cytosol] + Menaquinol 8 [cytosol]
   Genes: WP_002724819.1 and WP_002724834.1 and WP_002751317.1

2. Glycerol-3-phosphate dehydrogenase (FAD) (G3PD), EC 1.1.99.5
   Flavin adenine dinucleotide oxidized + Glycerol 3-phosphate -> Dihydroxyacetone phosphate + Flavin adenine dinucleotide reduced  (cytosol)
   Genes: WP_011670224.1

3. Gamma-hydroxybutyrate dehydrogenase (NADPH) (GHBDHy), EC 1.1.1.-, 1.1.1.
   H+ + Nicotinamide adenine dinucleotide phosphate - reduced + Succinic semialdehyde <-> Gamma-hydroxybutyrate + Nicotinamide adenine dinucleotide phosphate  (cytosol)
   Genes: WP_011670046.1

Genes: WP_002724819.1, WP_002724834.1, WP_002751317.1, WP_011670224.1, WP_011670046.1